D-Glutamine and D-glutamate metabolism in unclassified Oscillospiraceae (metagenomic species pangenome msp_0876)
Subsystem of Gut microbiome atlas model msp_0876, a genome-scale metabolic model of unclassified Oscillospiraceae (metagenomic species pangenome msp_0876). It holds 3 reactions.
The model file names no subsystems; reactions are grouped by the subsystem or pathway that their identifiers have in BiGG, VMH, KEGG or MetaCyc, so a group may be only a fragment of its pathway.

reaction | equation | compartment | EC | gene rule | PMID
rxn00193: L-Glutamate racemase | L-Glutamate <=> D-Glutamate | cytosol | 5.1.1.3 | - | -
rxn02008: UDP-N-acetylmuramoyl-L-alanine:D-glutamate ligase(ADP-forming) | ATP + D-Glutamate + UDP-N-acetylmuramoyl-L-alanine => ADP + Phosphate + H+ + UDP-N-acetylmuramoyl-L-alanyl-D-glutamate | cytosol | 6.3.2.9 | - | -
rxn02286: UDP-N-acetylmuramate:L-alanine ligase (ADP-forming) | ATP + L-Alanine + UDP-MurNAc => ADP + Phosphate + H+ + UDP-N-acetylmuramoyl-L-alanine | cytosol | 6.3.2.8 | - | -